Organism: Amycolatopsis pretoriensis. Proteins placed by automatic annotation (unreviewed entries).

Other members. Genes: SAMN05421837_107220 (A0A1H5R7S6)

Pathway: acetoin degradation (ketone degradation) in Amycolatopsis pretoriensis.
